# Coenzyme metabolism > iron-sulfur cluster assembly machinery > mitochondrial ISC system > assembly phase > adrenodoxin oxidoreductase

Organism: Utricularia gibba
Source: MapMan bin assignment (PLAZA 5.0)

Genes assigned to this bin (1):
- unitig_0.g799

Identifier: 7.11.2.1.6
Parent bin: Coenzyme metabolism > iron-sulfur cluster assembly machinery > mitochondrial ISC system > assembly phase
